Acetyl-CoA biosynthesis in Enterococcus gallinarum

Class: Metabolic intermediate biosynthesis. Proteins placed by automatic annotation (unreviewed entries).

Sub-pathway: acetyl-CoA from acetate
Step 1 of 2: acetate kinase (EC 2.7.2.1). Genes: ackA (NCTC12360_02477, A0A1L8TWG2)
  acetate + ATP = acetyl phosphate + ADP [RHEA:11352]
